One subsystem of Gut microbiome atlas model msp_0969, a genome-scale metabolic model of Olsenella provencensis (metagenomic species pangenome msp_0969): 11 reactions.
The model file names no subsystems; reactions are grouped by the subsystem or pathway that their identifiers have in BiGG, VMH, KEGG or MetaCyc, so a group may be only a fragment of its pathway.

- Pyruvate + L-Valine ⇌ L-Alanine + 3-Methyl-2-oxobutanoate in the cytosol. L-Valine:pyruvate aminotransferase (EC 2.6.1.66), no gene assigned.
- H2O + Acetyl-CoA + 3-Methyl-2-oxobutanoate → CoA + H+ + 2-Isopropylmalate in the cytosol. 3-Carboxy-3-hydroxy-4-methylpentanoate 3-methyl-2-oxobutanoate-lyase (EC 2.3.3.13, 4.1.3.12), no gene assigned.
- 2-Isopropylmalate ⇌ H2O + 2-Isopropylmaleate in the cytosol. 2-Isopropylmalate hydro-lyase (EC 4.2.1.33), no gene assigned.
- 3-Isopropylmalate ⇌ H2O + 2-Isopropylmaleate in the cytosol. 3-Isopropylmalate hydro-lyase (EC 4.2.1.33), no gene assigned.
- D-Citramalate ⇌ H2O + Citraconate in the cytosol. (R)-2-Methylmalate hydro-lyase (EC 4.2.1.35), no gene assigned.
- H2O + Citraconate ⇌ D-erythro-3-Methylmalate in the cytosol. rxn02751, no gene assigned.
- NADPH + H+ + 2-Oxo-3-hydroxyisovalerate → NADP + 2,3-Dihydroxy-isovalerate in the cytosol. (R)-2,3-Dihydroxy-3-methylbutanoate:NADP+ oxidoreductase (EC 1.1.1.86), no gene assigned.
- Pyruvate + H+ + 2-Oxobutyrate → CO2 + 2-Aceto-2-hydroxybutanoate in the cytosol. 2-aceto-2-hydroxybutanoate synthase (EC 4.1.3.18), no gene assigned.
- 2-Aceto-2-hydroxybutanoate ⇌ (R)-3-Hydroxy-3-methyl-2-oxopentanoate in the cytosol. (S)-2-Aceto-2-hydroxybutanoate:NADP+ oxidoreductase (isomerizing) (EC 1.1.1.86, 5.4.99.3), no gene assigned.
- NADPH + H+ + (R)-3-Hydroxy-3-methyl-2-oxopentanoate → NADP + 2,3-Dihydroxy-3-methylvalerate in the cytosol. (R)-2,3-Dihydroxy-3-methylpentanoate:NADP+ oxidoreductase (EC 1.1.1.86), no gene assigned.
- 2,3-Dihydroxy-3-methylvalerate → H2O + 3MOP in the cytosol. (R)-2,3-Dihydroxy-3-methylpentanoate hydro-lyase (EC 4.2.1.9), no gene assigned.

Subsystem: Valine, leucine and isoleucine biosynthesis